Pathway: Glycerophospholipid metabolism - Candidatus Electrothrix laxa
KEGG pathway elax00564
Organism: Candidatus Electrothrix laxa (Prokaryotes > Bacteria > Thermodesulfobacteriota > Electrothrix)
Projected from a reference pathway through KEGG orthologs, so not all of it need apply to this organism.
Only part of this genome's gene assignments is listed here.
Class: Metabolism > Lipid metabolism

Reactions:
- CDP-diacylglycerol => Phosphatidylserine. CDP-diacylglycerol + L-Serine <=> CMP + Phosphatidylserine (R01800, EC 2.7.8.8). Catalysed by CDP-diacylglycerol---serine O-phosphatidyltransferase: pssA (KKHLCK_11115).
- 1,2-Diacyl-sn-glycerol => Phosphatidate. ATP + 1,2-Diacyl-sn-glycerol <=> ADP + Phosphatidate (R02240, EC 2.7.1.107). Catalysed by diacylglycerol kinase (ATP): KKHLCK_16665.
- sn-Glycerol 3-phosphate => 1-Acyl-sn-glycerol 3-phosphate. Acyl phosphate + sn-Glycerol 3-phosphate <=> 1-Acyl-sn-glycerol 3-phosphate + Orthophosphate (R12241, EC 2.3.1.275). Catalysed by acyl phosphate:glycerol-3-phosphate acyltransferase: plsY (KKHLCK_10590).
- CDP-diacylglycerol => Phosphatidylglycerophosphate. CDP-diacylglycerol + sn-Glycerol 3-phosphate <=> CMP + Phosphatidylglycerophosphate (R01801, EC 2.7.8.5). Catalysed by CDP-diacylglycerol---glycerol-3-phosphate 3-phosphatidyltransferase: pgsA (KKHLCK_12820).
- Phosphatidylglycerophosphate => Phosphatidylglycerol. Phosphatidylglycerophosphate + H2O <=> Phosphatidylglycerol + Orthophosphate (R02029, EC 3.1.3.27). Catalysed by phosphatidylglycerophosphatase A: KKHLCK_14320.

Modules complete in this genome:
- Phosphatidylethanolamine (PE) biosynthesis, PA => PS => PE (M00093)
